# O-Antigen nucleotide sugar biosynthesis - Vreelandella alkaliphila
KEGG pathway halk00541
Organism: Vreelandella alkaliphila (Prokaryotes > Bacteria > other Gammaproteobacteria > Vreelandella)
Derived from the reference map by orthology, which does not show that the pathway is active here.
Class: Metabolism > Glycan biosynthesis and metabolism

ADP-LDmanHep biosynthesis, sedoheptulose-7P => ADP-LDmanHep (module M00064, complete in this genome):
Step 1: Sedoheptulose 7-phosphate <=> D-glycero-beta-D-manno-Heptose 7-phosphate (R05645, EC 5.3.1.28). Catalysed by D-sedoheptulose 7-phosphate isomerase: CUU95_13505.
Step 2: D-glycero-beta-D-manno-Heptose 7-phosphate => D-glycero-beta-D-manno-Heptose 1,7-bisphosphate. ATP + D-glycero-beta-D-manno-Heptose 7-phosphate <=> ADP + D-glycero-beta-D-manno-Heptose 1,7-bisphosphate (R05646, EC 2.7.1.167). Catalysed by D-beta-D-heptose 7-phosphate kinase / D-beta-D-heptose 1-phosphate adenosyltransferase: CUU95_05795.
Step 3: D-glycero-beta-D-manno-Heptose 1,7-bisphosphate => D-glycero-beta-D-manno-Heptose 1-phosphate. D-glycero-beta-D-manno-Heptose 1,7-bisphosphate + H2O <=> D-glycero-beta-D-manno-Heptose 1-phosphate + Orthophosphate (R05647, EC 3.1.3.82). Catalysed by D-glycero-D-manno-heptose 1,7-bisphosphate phosphatase: CUU95_05855.
Step 4: D-glycero-beta-D-manno-Heptose 1-phosphate => ADP-D-glycero-beta-D-manno-heptose. ATP + D-glycero-beta-D-manno-Heptose 1-phosphate <=> Diphosphate + ADP-D-glycero-beta-D-manno-heptose (R05644, EC 2.7.7.70). Catalysed by D-beta-D-heptose 7-phosphate kinase / D-beta-D-heptose 1-phosphate adenosyltransferase: CUU95_05795.
Step 5: ADP-D-glycero-beta-D-manno-heptose <=> ADP-L-glycero-beta-D-manno-heptose (R05176, EC 5.1.3.20). Catalysed by ADP-L-glycero-D-manno-heptose 6-epimerase: CUU95_05835.

CMP-KDO biosynthesis, ribulose-5P => CMP-KDO (module M00063, complete in this genome):
Step 1: D-Ribulose 5-phosphate <=> D-Arabinose 5-phosphate. D-Arabinose 5-phosphate <=> D-Ribulose 5-phosphate (R01530, EC 5.3.1.13). Catalysed by arabinose-5-phosphate isomerase: CUU95_13395.
Step 2: D-Arabinose 5-phosphate => 3-Deoxy-D-manno-octulosonate 8-phosphate. 3-Deoxy-D-manno-octulosonate 8-phosphate + Orthophosphate <=> Phosphoenolpyruvate + D-Arabinose 5-phosphate + H2O (R03254, EC 2.5.1.55). Catalysed by 2-dehydro-3-deoxyphosphooctonate aldolase (KDO 8-P synthase): CUU95_02455.
Step 3: 3-Deoxy-D-manno-octulosonate 8-phosphate => 3-Deoxy-D-manno-octulosonate. 3-Deoxy-D-manno-octulosonate 8-phosphate + H2O <=> 3-Deoxy-D-manno-octulosonate + Orthophosphate (R03350, EC 3.1.3.45). Catalysed by 3-deoxy-D-manno-octulosonate 8-phosphate phosphatase (KDO 8-P phosphatase): CUU95_13390.
Step 4: 3-Deoxy-D-manno-octulosonate => CMP-3-deoxy-D-manno-octulosonate. CTP + 3-Deoxy-D-manno-octulosonate <=> Diphosphate + CMP-3-deoxy-D-manno-octulosonate (R03351, EC 2.7.7.38). Catalysed by 3-deoxy-manno-octulosonate cytidylyltransferase (CMP-KDO synthetase): CUU95_13675.

dTDP-L-Rha biosynthesis, Glc-1P => dTDP-L-Rha (module M00793, complete in this genome):
Step 1: D-Glucose 1-phosphate => dTDP-glucose. dTTP + D-Glucose 1-phosphate <=> Diphosphate + dTDP-glucose (R02328, EC 2.7.7.24). Catalysed by glucose-1-phosphate thymidylyltransferase: rfbA (CUU95_12545).
Step 2: dTDP-glucose => dTDP-4-oxo-6-deoxy-D-glucose. dTDP-glucose <=> dTDP-4-oxo-6-deoxy-D-glucose + H2O (R06513, EC 4.2.1.46). Catalysed by dTDP-glucose 4,6-dehydratase: rfbB (CUU95_12530).
Step 3: dTDP-4-oxo-6-deoxy-D-glucose <=> dTDP-4-dehydro-beta-L-rhamnose (R06514, EC 5.1.3.13). Catalysed by dTDP-4-dehydrorhamnose 3,5-epimerase: rfbC (CUU95_02405), rfbC (CUU95_12560).
Step 4: dTDP-4-dehydro-beta-L-rhamnose => dTDP-L-rhamnose. dTDP-L-rhamnose + NADP+ <=> dTDP-4-dehydro-beta-L-rhamnose + NADPH + H+ (R02777, EC 1.1.1.133). Catalysed by dTDP-4-dehydrorhamnose reductase: CUU95_05195, rfbD (CUU95_12535).

GDP-DDmanHep biosynthesis, sedoheptulose-7P => GDP-DDmanHep (module M01028, partly present):
Step 1: Sedoheptulose 7-phosphate <=> D-glycero-alpha-D-manno-Heptose 7-phosphate (R09769, EC 5.3.1.28). Catalysed by D-sedoheptulose 7-phosphate isomerase: CUU95_13505.
Step 2: D-glycero-alpha-D-manno-Heptose 7-phosphate => D-glycero-alpha-D-manno-Heptose 1,7-bisphosphate. Reaction R09770. No gene is listed for this step.
Step 3: D-glycero-alpha-D-manno-Heptose 1,7-bisphosphate => D-glycero-alpha-D-manno-Heptose 1-phosphate. D-glycero-alpha-D-manno-Heptose 1,7-bisphosphate + H2O <=> D-glycero-alpha-D-manno-Heptose 1-phosphate + Orthophosphate (R09771, EC 3.1.3.83). Catalysed by D-glycero-D-manno-heptose 1,7-bisphosphate phosphatase: CUU95_05855.
Step 4: D-glycero-alpha-D-manno-Heptose 1-phosphate => GDP-D-glycero-alpha-D-manno-heptose. Reaction R09772. No gene is listed for this step.

Further reactions:
  UDP-glucose => UDP-glucuronate. UDP-glucose + H2O + 2 NAD+ <=> UDP-glucuronate + 2 NADH + 2 H+ (R00286, EC 1.1.1.22). Catalysed by UDPglucose 6-dehydrogenase: CUU95_12520, CUU95_12580, CUU95_15275.
  D-Glucose 1-phosphate <=> CDP-glucose. CTP + D-Glucose 1-phosphate <=> Diphosphate + CDP-glucose (R00956, EC 2.7.7.33). Catalysed by glucose-1-phosphate cytidylyltransferase: rfbF (CUU95_02415).
  CDP-4-dehydro-6-deoxy-D-glucose => CDP-4-dehydro-3,6-dideoxy-D-glucose. CDP-4-dehydro-3,6-dideoxy-D-glucose + NAD+ + H2O <=> CDP-4-dehydro-6-deoxy-D-glucose + NADH + H+ (R03391, EC 1.17.1.1). Catalysed by CDP-4-dehydro-6-deoxyglucose reductase, E3: CUU95_03290.
  CDP-4-dehydro-6-deoxy-D-glucose => CDP-4-dehydro-3,6-dideoxy-D-glucose. CDP-4-dehydro-3,6-dideoxy-D-glucose + NADP+ + H2O <=> CDP-4-dehydro-6-deoxy-D-glucose + NADPH + H+ (R03392, EC 1.17.1.1). Catalysed by CDP-4-dehydro-6-deoxyglucose reductase, E3: CUU95_03290.
  D-Mannose 1-phosphate <=> GDP-mannose. GTP + D-Mannose 1-phosphate <=> Diphosphate + GDP-mannose (R00885, EC 2.7.7.13). Catalysed by mannose-1-phosphate guanylyltransferase: CUU95_01270.
  D-Glucose 1-phosphate <=> UDP-glucose. UTP + D-Glucose 1-phosphate <=> Diphosphate + UDP-glucose (R00289, EC 2.7.7.9). Catalysed by UTP--glucose-1-phosphate uridylyltransferase: CUU95_12710.
  N-Acetyl-alpha-D-glucosamine 1-phosphate => UDP-N-acetyl-alpha-D-glucosamine. UTP + N-Acetyl-alpha-D-glucosamine 1-phosphate <=> Diphosphate + UDP-N-acetyl-alpha-D-glucosamine (R00416, EC 2.7.7.23). Catalysed by bifunctional UDP-N-acetylglucosamine pyrophosphorylase / glucosamine-1-phosphate N-acetyltransferase: glmU (CUU95_06085).

Modules complete in this genome:
  CMP-KDO biosynthesis, ribulose-5P => CMP-KDO (M00063)
  ADP-LDmanHep biosynthesis, sedoheptulose-7P => ADP-LDmanHep (M00064)
  dTDP-L-Rha biosynthesis, Glc-1P => dTDP-L-Rha (M00793)
